RNA biosynthesis > RNA polymerase II-dependent transcription > transcription elongation > ELONGATOR transcription elongation complex > component ELP2
Carpinus fangiana, MapMan bin assignment (PLAZA 5.0)

Identifier: 15.3.5.2.2
Parent bin: RNA biosynthesis > RNA polymerase II-dependent transcription > transcription elongation > ELONGATOR transcription elongation complex

Genes assigned to this bin (1):
- Cfa023883
